Caprolactam degradation - Sphingopyxis sp. J-6
KEGG pathway spjj00930
Organism: Sphingopyxis sp. J-6 (Prokaryotes > Bacteria > Alphaproteobacteria > Sphingopyxis)
Genes are placed on KEGG's reference pathway by orthology. The organism may not use every step.
Class: Metabolism > Xenobiotics biodegradation and metabolism

Reactions:
epsilon-Caprolactone => 6-Hydroxyhexanoic acid. epsilon-Caprolactone + H2O <=> 6-Hydroxyhexanoic acid (R03751, EC 3.1.1.17). Catalysed by gluconolactonase: V6U71_01910, V6U71_06310, V6U71_09235.
Adipyl-CoA => 5-Carboxy-2-pentenoyl-CoA. Adipyl-CoA + FAD <=> 5-Carboxy-2-pentenoyl-CoA + FADH2 (R06943, EC 1.3.99.-). Catalysed by acyl-CoA dehydrogenase: V6U71_02340.
5-Carboxy-2-pentenoyl-CoA => (3S)-3-Hydroxyadipyl-CoA. 5-Carboxy-2-pentenoyl-CoA + H2O <=> (3S)-3-Hydroxyadipyl-CoA (R06942, EC 4.2.1.17). Catalysed by enoyl-CoA hydratase: V6U71_19210.
Cyclohexyl isocyanide => N-Cyclohexylformamide. N-Cyclohexylformamide <=> Cyclohexyl isocyanide + H2O (R05771, EC 4.2.1.103). Catalysed by cyclohexyl-isocyanide hydratase: V6U71_12510.
